L-lysine biosynthesis via DAP pathway in Rubripirellula tenax

Class: Amino-acid biosynthesis. Proteins placed by automatic annotation (unreviewed entries).

Sub-pathway: (S)-tetrahydrodipicolinate from L-aspartate
Step 1 of 4: aspartate kinase (EC 2.7.2.4). Genes: lysC (Poly51_23190, A0A5C6F9Y2)
  L-aspartate + ATP = 4-phospho-L-aspartate + ADP [RHEA:23776]
Step 2 of 4: aspartate-semialdehyde dehydrogenase (EC 1.2.1.11). Genes: asd2 (Poly51_22230, A0A5C6FDD7)
  L-aspartate 4-semialdehyde + phosphate + NADP(+) = 4-phospho-L-aspartate + NADPH + H(+) [RHEA:24284]
Step 3 of 4: 4-hydroxy-tetrahydrodipicolinate synthase (EC 4.3.3.7). Genes: dapA_1 (Poly51_20730, A0A5C6FGS2)
  L-aspartate 4-semialdehyde + pyruvate = (2S,4S)-4-hydroxy-2,3,4,5-tetrahydrodipicolinate + H2O + H(+) [RHEA:34171]
Step 4 of 4: 4-hydroxy-tetrahydrodipicolinate reductase (EC 1.17.1.8). Genes: dapB (Poly51_22080, A0A5C6FFZ1)
  (S)-2,3,4,5-tetrahydrodipicolinate + NADP(+) + H2O = (2S,4S)-4-hydroxy-2,3,4,5-tetrahydrodipicolinate + NADPH + H(+) [RHEA:35331]
  (S)-2,3,4,5-tetrahydrodipicolinate + NAD(+) + H2O = (2S,4S)-4-hydroxy-2,3,4,5-tetrahydrodipicolinate + NADH + H(+) [RHEA:35323]
